Mycolic acid biosynthesis in Nocardioides silvaticus

Class: Lipid metabolism. Proteins placed by automatic annotation (unreviewed entries).

Member: enoyl-[acyl-carrier-protein] reductase (NADH) (EC 1.3.1.9). Genes: DJ010_07255 (A0A316TNT6)
  a 2,3-saturated acyl-[ACP] + NAD(+) = a (2E)-enoyl-[ACP] + NADH + H(+) [RHEA:10240]
